Sec pathway in Ammonifex degensii KC4

Genome GCF_000024605.1 (Clostridia); 7 of 9 orthologous groups present.

- SecA, Preprotein translocase subunit SecA (COG0653): ADEG_RS02355 (WP_015738495.1, 888 aa)
- SecE, Preprotein translocase subunit SecE (COG0690): ADEG_RS11825 (WP_083774338.1, 122 aa)
- SecG, Protein translocase subunit SecG (COG1314): ADEG_RS08140 (WP_015739584.1, 77 aa)
- SecY, Preprotein translocase subunit SecY (COG0201): ADEG_RS07590 (WP_015739476.1, 419 aa)
- Srp, Signal recognition particle GTPase Srp/Ffh (COG0541): ADEG_RS07155 (WP_015739395.1, 445 aa)
- FtsY, Signal recognition particle GTPase FtsY (COG0552): ADEG_RS04875 (WP_015738974.1, 301 aa)
- YidC, Membrane protein insertase Oxa1/YidC/SpoIIIJ (COG0706): ADEG_RS10865 (WP_015740102.1, 231 aa)
Not found in this genome: SecB (COG1952), Oxa1 (COG1422)
